Organism: Saccharum spontaneum
Source: MapMan bin assignment (PLAZA 5.0)

Genes assigned to this bin (5):
Sspon.08G0012810-1A, Sspon.08G0012810-1T, Sspon.08G0012810-1P, Sspon.08G0012810-2B, Sspon.08G0012810-3C

MapMan bin: Protein homeostasis > ubiquitin-proteasome system > ubiquitin-fold protein deconjugation > ubiquitin deconjugation > UBP deubiquitinase activities > deubiquitinase (UBP23)
Identifier: 19.2.3.1.1.8
Parent bin: Protein homeostasis > ubiquitin-proteasome system > ubiquitin-fold protein deconjugation > ubiquitin deconjugation > UBP deubiquitinase activities
